Fatty acid biosynthesis in Caldicellulosiruptor kristjanssonii (strain ATCC 700853 / DSM 12137 / I77R1B)
Subsystem of Path2Models BMID000000140895, a genome-scale metabolic model of Caldicellulosiruptor kristjanssonii (strain ATCC 700853 / DSM 12137 / I77R1B). It holds 26 reactions and 5 genes.
The model assigns no subsystems; reactions are grouped by the KEGG pathway of their KEGG reaction, so a group may be only a fragment of its pathway. Arrows are two-way because the pipeline did not curate directions.

- H2O + (2E)-Octadecenoyl-[acp] ⇌ 3-Hydroxyoctadecanoyl-[acp] in the intracellular. R07764 (EC 4.2.1.134), encoded by Calkr_0518.
- H(+) + 3-Oxostearoyl-[acp] + NADPH ⇌ 3-Hydroxyoctadecanoyl-[acp] + NADP(+) in the intracellular. R07763 (EC 1.1.1.100), encoded by Calkr_1139.
- H(+) + 3-oxopalmitoyl-[acyl-carrier protein] + NADPH ⇌ (3R)-3-Hydroxypalmitoyl-[acyl-carrier protein] + NADP(+) in the intracellular. (3R)-3-Hydroxypalmitoyl-[acyl-carrier-protein]:NADP+ oxidoreductase (EC 1.1.1.100, 2.3.1.85, 2.3.1.86), encoded by Calkr_1139.
- H2O + trans-Hexadec-2-enoyl-[acp] ⇌ (3R)-3-Hydroxypalmitoyl-[acyl-carrier protein] in the intracellular. (3R)-3-Hydroxypalmitoyl-[acyl-carrier-protein] hydro-lyase (EC 2.3.1.85, 2.3.1.86, 4.2.1.59, 4.2.1.61), encoded by Calkr_0518.
- H(+) + 3-Oxotetradecanoyl-[acp] + NADPH ⇌ (3R)-3-Hydroxytetradecanoyl-[acyl-carrier protein] + NADP(+) in the intracellular. (3R)-3-Hydroxytetradecanoyl-[acyl-carrier-protein]:NADP+ oxidoreductase (EC 1.1.1.100, 2.3.1.85, 2.3.1.86), encoded by Calkr_1139.
- H2O + trans-Tetradec-2-enoyl-[acp] ⇌ (3R)-3-Hydroxytetradecanoyl-[acyl-carrier protein] in the intracellular. (3R)-3-Hydroxypalmitoyl-[acyl-carrier-protein] hydro-lyase (EC 2.3.1.85, 2.3.1.86, 4.2.1.59, 4.2.1.61), encoded by Calkr_0518.
- H(+) + 3-Oxododecanoyl-[acp] + NADPH ⇌ (R)-3-Hydroxydodecanoyl-[acp] + NADP(+) in the intracellular. (3R)-3-Hydroxydodecanoyl-[acyl-carrier-protein]:NADP+ oxidoreductase (EC 1.1.1.100, 2.3.1.85, 2.3.1.86), encoded by Calkr_1139.
- H2O + trans-Dodec-2-enoyl-[acp] ⇌ (R)-3-Hydroxydodecanoyl-[acp] in the intracellular. (3R)-3-Hydroxybutanoyl-[acyl-carrier-protein] hydro-lyase (EC 2.3.1.85, 2.3.1.86, 4.2.1.58, 4.2.1.59, 4.2.1.60, 4.2.1.61), encoded by Calkr_0518.
- H(+) + 3-Oxodecanoyl-[acp] + NADPH ⇌ (3R)-3-Hydroxydecanoyl-[acyl-carrier protein] + NADP(+) in the intracellular. (3R)-3-Hydroxydecanoyl-[acyl-carrier-protein]:NADP+ oxidoreductase (EC 1.1.1.100, 2.3.1.85, 2.3.1.86), encoded by Calkr_1139.
- H2O + trans-Dec-2-enoyl-[acp] ⇌ (3R)-3-Hydroxydecanoyl-[acyl-carrier protein] in the intracellular. (3R)-3-Hydroxybutanoyl-[acyl-carrier-protein] hydro-lyase (EC 2.3.1.85, 2.3.1.86, 4.2.1.58, 4.2.1.59, 4.2.1.60, 4.2.1.61), encoded by Calkr_0518.
- H(+) + 3-Oxooctanoyl-[acp] + NADPH ⇌ (3R)-3-Hydroxyoctanoyl-[acyl-carrier protein] + NADP(+) in the intracellular. (3R)-3-Hydroxyoctanoyl-[acyl-carrier-protein]:NADP+ oxidoreductase (EC 1.1.1.100, 2.3.1.85, 2.3.1.86), encoded by Calkr_1139.
- H2O + trans-Oct-2-enoyl-[acp] ⇌ (3R)-3-Hydroxyoctanoyl-[acyl-carrier protein] in the intracellular. (3R)-3-Hydroxybutanoyl-[acyl-carrier-protein] hydro-lyase (EC 2.3.1.85, 2.3.1.86, 4.2.1.58, 4.2.1.59, 4.2.1.61), encoded by Calkr_0518.
- H(+) + 3-Oxohexanoyl-[acp] + NADPH ⇌ (R)-3-Hydroxyhexanoyl-[acp] + NADP(+) in the intracellular. (3R)-3-Hydroxyhexanoyl-[acyl-carrier-protein]:NADP+ oxidoreductase (EC 1.1.1.100, 2.3.1.85, 2.3.1.86), encoded by Calkr_1139.
- H2O + trans-Hex-2-enoyl-[acp] ⇌ (R)-3-Hydroxyhexanoyl-[acp] in the intracellular. (3R)-3-Hydroxybutanoyl-[acyl-carrier-protein] hydro-lyase (EC 2.3.1.85, 2.3.1.86, 4.2.1.58, 4.2.1.59), encoded by Calkr_0518.
- H(+) + acetoacetyl-[acyl-carrier protein] + NADPH ⇌ NADP(+) + (3R)-3-Hydroxybutanoyl-[acyl-carrier protein] in the intracellular. (3R)-3-Hydroxybutanoyl-[acyl-carrier protein]:NADP+ oxidoreductase (EC 1.1.1.100, 2.3.1.85, 2.3.1.86), encoded by Calkr_1139.
- H2O + But-2-enoyl-[acyl-carrier protein] ⇌ (3R)-3-Hydroxybutanoyl-[acyl-carrier protein] in the intracellular. (3R)-3-Hydroxybutanoyl-[acyl-carrier-protein] hydro-lyase (EC 4.2.1.58, 4.2.1.59), encoded by Calkr_0518.
- CoA + acetyl-[acyl-carrier protein] ⇌ acetyl-CoA(4-) + holo-[acyl-carrier protein] in the intracellular. acetyl-CoA:[acyl-carrier-protein] S-acetyltransferase (EC 2.3.1.179, 2.3.1.180, 2.3.1.38, 2.3.1.41, 2.3.1.85, 2.3.1.86), encoded by Calkr_1137.
- CO(2) + 3-Oxostearoyl-[acp] + holo-[acyl-carrier protein] ⇌ carboxyacetyl-[acyl-carrier protein] + palmitoyl-[acyl-carrier protein] in the intracellular. R07762 (EC 2.3.1.179, 2.3.1.199, 2.3.1.41), encoded by Calkr_1141.
- acetyl-[acyl-carrier protein] + carboxyacetyl-[acyl-carrier protein] ⇌ acetoacetyl-[acyl-carrier protein] + CO(2) + holo-[acyl-carrier protein] in the intracellular. Acyl-[acyl-carrier-protein]:malonyl-[acyl-carrier-protein] C-acyltransferase (decarboxylating) (EC 2.3.1.179, 2.3.1.180, 2.3.1.41, 2.3.1.85, 2.3.1.86), encoded by Calkr_1137 or Calkr_1141.
- CO(2) + 3-oxopalmitoyl-[acyl-carrier protein] + holo-[acyl-carrier protein] ⇌ carboxyacetyl-[acyl-carrier protein] + myristoyl-[acyl-carrier protein] in the intracellular. Tetradecanoyl-[acyl-carrier protein]:malonyl-[acyl-carrier-protein] C-acyltransferase (decarboxylating) (EC 2.3.1.179, 2.3.1.180, 2.3.1.41, 2.3.1.85, 2.3.1.86), encoded by Calkr_1141.
- CO(2) + 3-Oxotetradecanoyl-[acp] + holo-[acyl-carrier protein] ⇌ carboxyacetyl-[acyl-carrier protein] + a dodecanoyl-[acp] in the intracellular. dodecanoyl-[acyl-carrier-protein]:malonyl-[acyl-carrier-protein] C-acyltransferase (decarboxylating) (EC 2.3.1.179, 2.3.1.180, 2.3.1.41, 2.3.1.85, 2.3.1.86), encoded by Calkr_1141.
- CO(2) + 3-Oxododecanoyl-[acp] + holo-[acyl-carrier protein] ⇌ decanoyl-[acyl-carrier protein] + carboxyacetyl-[acyl-carrier protein] in the intracellular. Decanoyl-[acyl-carrier protein]:malonyl-[acyl-carrier-protein] C-acyltransferase (decarboxylating) (EC 2.3.1.179, 2.3.1.180, 2.3.1.41, 2.3.1.85, 2.3.1.86), encoded by Calkr_1141.
- CO(2) + 3-Oxodecanoyl-[acp] + holo-[acyl-carrier protein] ⇌ carboxyacetyl-[acyl-carrier protein] + octanoyl-[acyl-carrier protein] in the intracellular. Octanoyl-[acyl-carrier protein]:malonyl-[acyl-carrier-protein] C-acyltransferase (decarboxylating) (EC 2.3.1.179, 2.3.1.180, 2.3.1.41, 2.3.1.85, 2.3.1.86), encoded by Calkr_1141.
- CO(2) + 3-Oxooctanoyl-[acp] + holo-[acyl-carrier protein] ⇌ carboxyacetyl-[acyl-carrier protein] + Hexanoyl-[acp] in the intracellular. hexanoyl-[acyl-carrier protein]:malonyl-[acyl-carrier-protein] C-acyltransferase (decarboxylating) (EC 2.3.1.179, 2.3.1.180, 2.3.1.41, 2.3.1.85, 2.3.1.86), encoded by Calkr_1141.
- CO(2) + 3-Oxohexanoyl-[acp] + holo-[acyl-carrier protein] ⇌ carboxyacetyl-[acyl-carrier protein] + Butyryl-[acp] in the intracellular. butyryl-[acyl-carrier protein]:malonyl-[acyl-carrier-protein] C-acyltransferase (decarboxylating) (EC 2.3.1.179, 2.3.1.180, 2.3.1.41, 2.3.1.85, 2.3.1.86), encoded by Calkr_1141.
- CoA + carboxyacetyl-[acyl-carrier protein] ⇌ malonyl-CoA(5-) + holo-[acyl-carrier protein] in the intracellular. Malonyl-CoA:[acyl-carrier-protein] S-malonyltransferase (EC 2.3.1.0, 2.3.1.39, 2.3.1.85, 2.3.1.86), encoded by Calkr_1138.

Genes: Calkr_0518, Calkr_1141, Calkr_1139, Calkr_1137, Calkr_1138